Organism: Shewanella algae. Proteins placed by automatic annotation (unreviewed entries).

Member: cysteine desulfurase (EC 2.8.1.7). Genes: iscS (NCTC10738_03255, A0A380BHZ0)
  (sulfur carrier)-H + L-cysteine = (sulfur carrier)-SH + L-alanine [RHEA:43892]

Pathway: iron-sulfur cluster biosynthesis (cofactor biosynthesis) in Shewanella algae.
